Inorganic Ion Transport and Metabolism in Faecalicatena fissicatena KCTC 15010
Subsystem of EMBL GEMs Faecalicatena fissicatena KCTC 15010, a genome-scale metabolic model of Faecalicatena fissicatena KCTC 15010. It holds 30 reactions and 16 genes.
The model file names no subsystems; reactions are grouped by the subsystem or pathway that their identifiers have in BiGG, VMH, KEGG or MetaCyc, so a group may be only a fragment of its pathway.

1. Calcium / sodium antiporter (1:1)
   Calcium [cytosol] + Sodium [periplasm] <-> Sodium [cytosol] + Calcium [periplasm]
   Genes: WP_047774072.1

2. Chloride transport out via proton antiport (2:1) (periplasm)
   H+ [cytosol] + 2 Chloride [periplasm] -> 2 Chloride [cytosol] + H+ [periplasm]
   Genes: WP_009003283.1

3. Potassium transport in via proton symport (periplasm)
   H+ [periplasm] + Potassium [periplasm] -> H+ [cytosol] + Potassium [cytosol]
   Genes: WP_009002918.1

4. Magnesium (Mg+2) transport in/out via proton antiport (periplasm)
   2 H+ [cytosol] + Magnesium [periplasm] <-> Magnesium [cytosol] + 2 H+ [periplasm]

5. Magnesium (Mg+2) ABC transporter (ubtake, periplasm), EC 3.6.3.2
   ATP [cytosol] + H2O [cytosol] + Magnesium [periplasm] -> ADP [cytosol] + H+ [cytosol] + Magnesium [cytosol] + Phosphate [cytosol]
   Genes: WP_009003337.1 or WP_035314716.1 or WP_047772422.1

6. Nitrious oxide transport (diffusion)
   Nitrous oxide [periplasm] <-> Nitrous oxide [cytosol]
   Genes: none (spontaneous)

7. Sodium proton antiporter (H:NA is 1.5) (periplasm)
   2 Sodium [cytosol] + 3 H+ [periplasm] -> 3 H+ [cytosol] + 2 Sodium [periplasm]

8. Ammonia reversible transport (periplasm)
   Ammonium [periplasm] <-> Ammonium [cytosol]
   Genes: none (spontaneous)

9. O2 transport via diffusion (periplasm)
   O2 [periplasm] <-> O2 [cytosol]
   Genes: none (spontaneous)

10. Phosphate reversible transport via symport (periplasm)
   H+ [periplasm] + Phosphate [periplasm] <-> H+ [cytosol] + Phosphate [cytosol]

11. Sulfate transport in via proton symport (periplasm to cytoplasm)
   H+ [periplasm] + Sulfate [periplasm] -> H+ [cytosol] + Sulfate [cytosol]
   Genes: WP_009003512.1

12. Cadmium (Cd+2) transport out via proton antiport (periplasm)
   Cadmium [cytosol] + H+ [periplasm] -> H+ [cytosol] + Cadmium [periplasm]
   Genes: WP_047775822.1

13. Cadmium (+2) transport in via permease (no H+)
   Cadmium [periplasm] -> Cadmium [cytosol]
   Genes: WP_035312707.1

14. Cobalt (Co+2) transport out via proton antiport (periplasm)
   Co2+ [cytosol] + H+ [periplasm] -> H+ [cytosol] + Co2+ [periplasm]
   Genes: WP_047775822.1

15. Cobalt transport in via permease (no H+)
   Co2+ [periplasm] -> Co2+ [cytosol]
   Genes: WP_035312707.1

16. Copper (Cu+2) ABC transporter (periplasm), EC 3.6.3.4
   ATP [cytosol] + Cu2+ [cytosol] + H2O [cytosol] -> ADP [cytosol] + H+ [cytosol] + Phosphate [cytosol] + Cu2+ [periplasm]
   Genes: WP_047775743.1

17. Copper transport in via permease (no H+)
   Cu2+ [periplasm] -> Cu2+ [cytosol]
   Genes: WP_035312707.1

18. Iron (II) transport via ABC system (periplasm)
   ATP [cytosol] + H2O [cytosol] + Fe2+ [periplasm] -> ADP [cytosol] + Fe2+ [cytosol] + H+ [cytosol] + Phosphate [cytosol]
   Genes: WP_047772513.1 or WP_047774596.1

19. Iron (Fe+2) transport out via proton antiport (periplasm)
   Fe2+ [cytosol] + H+ [periplasm] -> H+ [cytosol] + Fe2+ [periplasm]
   Genes: WP_047775822.1

20. Iron (+2) transport in via permease (no H+)
   Fe2+ [periplasm] -> Fe2+ [cytosol]
   Genes: WP_035312707.1

21. Ferroxidase, EC 1.16.3.1
   4 Fe2+ + 4 H+ + O2 -> 4 Fe3+ + 2 H2O  (periplasm)

22. Manganese (Mn+2) transport out via proton antiport (periplasm)
   Mn2+ [cytosol] + H+ [periplasm] -> H+ [cytosol] + Mn2+ [periplasm]
   Genes: WP_047775822.1

23. Manganese transport in via permease (no H+)
   Mn2+ [periplasm] -> Mn2+ [cytosol]
   Genes: WP_035312707.1

24. Manganese Mn2 transport via ABC system periplasm, EC 3.6.3.35
   ATP [cytosol] + H2O [cytosol] + Mn2+ [periplasm] -> ADP [cytosol] + H+ [cytosol] + Mn2+ [cytosol] + Phosphate [cytosol]
   Genes: WP_009002431.1 and WP_009002432.1 and WP_087148932.1

25. Nickle (Ni+2) transport out via proton antiport (periplasm)
   Nickel [cytosol] + H+ [periplasm] -> H+ [cytosol] + Nickel [periplasm]
   Genes: WP_047775822.1

26. Nickel transport via ABC system (uptake, periplasm), EC 3.6.3.24
   ATP [cytosol] + H2O [cytosol] + Nickel [periplasm] -> ADP [cytosol] + H+ [cytosol] + Nickel [cytosol] + Phosphate [cytosol]
   Genes: WP_047772422.1

27. Zinc (Zn+2) ABC transporter, efflux (periplasm), EC 3.6.3.5
   ATP [cytosol] + H2O [cytosol] + Zinc [cytosol] -> ADP [cytosol] + H+ [cytosol] + Phosphate [cytosol] + Zinc [periplasm]
   Genes: WP_047775723.1

28. Zinc transport in via permease (no H+)
   Zinc [periplasm] -> Zinc [cytosol]
   Genes: WP_035312707.1

29. Zinc (Zn+2) transport out via proton antiport (periplasm)
   Zinc [cytosol] + H+ [periplasm] -> H+ [cytosol] + Zinc [periplasm]
   Genes: WP_047775822.1

30. Zinc (Zn+2) transport via ABC system (periplasm), EC 3.6.3.5
   ATP [cytosol] + H2O [cytosol] + Zinc [periplasm] -> ADP [cytosol] + H+ [cytosol] + Phosphate [cytosol] + Zinc [cytosol]
   Genes: WP_009002431.1 and WP_009002432.1 and WP_087148932.1